L-phenylalanine biosynthesis in Cryobacterium adonitolivorans

Class: Amino-acid biosynthesis. Proteins placed by automatic annotation (unreviewed entries).

Sub-pathway: phenylpyruvate from prephenate
Step 1 of 1: prephenate dehydratase (EC 4.2.1.51). Genes: pheA (E3O42_03900, A0A4R8WEK2)
  prephenate + H(+) = 3-phenylpyruvate + CO2 + H2O [RHEA:21648]
